# Lipid metabolism > sphingolipid biosynthesis > sphingolipid fatty acid 2-hydroxylase (FAH)

Organism: Acer truncatum
Source: MapMan bin assignment (PLAZA 5.0)

Genes assigned to this bin (2):
- Atru.chr10.772
- Atru.chr10.774

Identifier: 5.4.11
Parent bin: Lipid metabolism > sphingolipid biosynthesis
